# Amino acid metabolism > biosynthesis > aspartate family > aspartate-derived amino acids > lysine

Organism: Eragrostis curvula
Source: MapMan bin assignment (PLAZA 5.0)

Amino acid metabolism > biosynthesis > aspartate family > aspartate-derived amino acids > lysine > hydroxy-tetrahydrodihydrodipicolinate synthase (3):
EJB05_16750, EJB05_42452, EJB05_51337

Amino acid metabolism > biosynthesis > aspartate family > aspartate-derived amino acids > lysine > hydroxy-tetrahydrodihydrodipicolinate reductase (3):
EJB05_07366, EJB05_21797, EJB05_55428

Amino acid metabolism > biosynthesis > aspartate family > aspartate-derived amino acids > lysine > LL-diaminopimelate aminotransferase (1):
EJB05_06977

Amino acid metabolism > biosynthesis > aspartate family > aspartate-derived amino acids > lysine > diaminopimelate epimerase (2):
EJB05_01031, EJB05_01014

Amino acid metabolism > biosynthesis > aspartate family > aspartate-derived amino acids > lysine > diaminopimelate decarboxylase (1):
EJB05_21819

Identifier: 4.1.2.2.3
Parent bin: Amino acid metabolism > biosynthesis > aspartate family > aspartate-derived amino acids
Child terms with annotated genes: Amino acid metabolism > biosynthesis > aspartate family > aspartate-derived amino acids > lysine > hydroxy-tetrahydrodihydrodipicolinate synthase (3); Amino acid metabolism > biosynthesis > aspartate family > aspartate-derived amino acids > lysine > hydroxy-tetrahydrodihydrodipicolinate reductase (3); Amino acid metabolism > biosynthesis > aspartate family > aspartate-derived amino acids > lysine > LL-diaminopimelate aminotransferase (1); Amino acid metabolism > biosynthesis > aspartate family > aspartate-derived amino acids > lysine > diaminopimelate epimerase (2); Amino acid metabolism > biosynthesis > aspartate family > aspartate-derived amino acids > lysine > diaminopimelate decarboxylase (1)
